A KEGG organism pathway
Organism: Humibacter ginsenosidimutans (Prokaryotes > Bacteria > Actinomycetota > Humibacter)
Genes are placed on KEGG's reference pathway by orthology. The organism may not use every step.
Only part of this genome's gene assignments is listed here.

Reaction sequence 1:
1. Ammonia => L-Glutamine. ATP + L-Glutamate + Ammonia <=> ADP + Orthophosphate + L-Glutamine (R00253, EC 6.3.1.2). Catalysed by glutamine synthetase: glnA (FPZ11_03050), glnA (FPZ11_03060), FPZ11_15775.
2. L-Glutamine => Carbamoyl phosphate. 2 ATP + L-Glutamine + HCO3- + H2O <=> 2 ADP + Orthophosphate + L-Glutamate + Carbamoyl phosphate (R00575, EC 6.3.5.5). Catalysed by carbamoyl-phosphate synthase large subunit: carB (FPZ11_02625); carbamoyl-phosphate synthase small subunit: carA (FPZ11_02630).
3. Carbamoyl phosphate => L-Citrulline. Carbamoyl phosphate + L-Ornithine <=> Orthophosphate + L-Citrulline (R01398, EC 2.1.3.3). Catalysed by ornithine carbamoyltransferase: argF (FPZ11_00845).
4. L-Citrulline => N-(L-Arginino)succinate. ATP + L-Citrulline + L-Aspartate <=> AMP + Diphosphate + N-(L-Arginino)succinate (R01954, EC 6.3.4.5). Catalysed by argininosuccinate synthase: argG (FPZ11_11740).
5. N-(L-Arginino)succinate => L-Arginine. N-(L-Arginino)succinate <=> Fumarate + L-Arginine (R01086, EC 4.3.2.1). Catalysed by argininosuccinate lyase: argH (FPZ11_00850).
6. L-Arginine => CO2 + Ammonia. L-Arginine + 2 H2O <=> L-Ornithine + CO2 + 2 Ammonia (R13308, EC 3.5.3.27). Catalysed by arginine dihydrolase: FPZ11_13865.

Reaction sequence 2:
1. L-Glutamate => N-Acetyl-L-glutamate. Acetyl-CoA + L-Glutamate <=> CoA + N-Acetyl-L-glutamate (R00259, EC 2.3.1.1). Catalysed by amino-acid N-acetyltransferase: FPZ11_10325; glutamate N-acetyltransferase / amino-acid N-acetyltransferase: argJ (FPZ11_00830).
2. N-Acetyl-L-glutamate => N-Acetyl-L-glutamate 5-phosphate. ATP + N-Acetyl-L-glutamate <=> ADP + N-Acetyl-L-glutamate 5-phosphate (R02649, EC 2.7.2.8). Catalysed by acetylglutamate kinase: argB (FPZ11_00835).
3. N-Acetyl-L-glutamate 5-phosphate => N-Acetyl-L-glutamate 5-semialdehyde. N-Acetyl-L-glutamate 5-semialdehyde + Orthophosphate + NADP+ <=> N-Acetyl-L-glutamate 5-phosphate + NADPH + H+ (R03443, EC 1.2.1.38). Catalysed by N-acetyl-gamma-glutamyl-phosphate reductase: FPZ11_00825.
4. N-Acetyl-L-glutamate 5-semialdehyde => N-Acetylornithine. N-Acetylornithine + 2-Oxoglutarate <=> N-Acetyl-L-glutamate 5-semialdehyde + L-Glutamate (R02283, EC 2.6.1.11). Catalysed by acetylornithine/N-succinyldiaminopimelate aminotransferase: FPZ11_00840.
5. N-Acetylornithine <=> L-Ornithine. N-Acetylornithine + L-Glutamate <=> L-Ornithine + N-Acetyl-L-glutamate (R02282, EC 2.3.1.35). Catalysed by glutamate N-acetyltransferase / amino-acid N-acetyltransferase: argJ.

Further reactions:
* L-Arginine => L-Ornithine + Urea. L-Arginine + H2O <=> L-Ornithine + Urea (R00551, EC 3.5.3.1). Catalysed by arginase: FPZ11_18760.
* L-Glutamate <=> Ammonia. L-Glutamate + NADP+ + H2O <=> 2-Oxoglutarate + Ammonia + NADPH + H+ (R00248, EC 1.4.1.4). Catalysed by glutamate dehydrogenase (NADP+): FPZ11_06750.
* L-Arginine <=> L-Citrulline. L-Arginine + H2O <=> L-Citrulline + Ammonia (R00552, EC 3.5.3.6). Catalysed by arginine deiminase: FPZ11_15620.
* L-Glutamine => Ammonia. L-Glutamine + H2O <=> L-Glutamate + Ammonia (R00256, EC 3.5.1.2, 6.3.5.5). Catalysed by carbamoyl-phosphate synthase large subunit: carB; carbamoyl-phosphate synthase small subunit: carA; phosphoribosylformylglycinamidine synthase subunit PurQ / glutaminase: purQ (FPZ11_11165).

The pathway described above: Arginine biosynthesis - Humibacter ginsenosidimutans
KEGG pathway huw00220
Class: Metabolism > Amino acid metabolism

Modules complete in this genome:
* Ornithine biosynthesis, glutamate => ornithine (M00028)
* Arginine biosynthesis, ornithine => arginine (M00844)
* Ornithine-ammonia cycle (M00978)
